Nicotinate and nicotinamide metabolism - Pukyongia salina
KEGG pathway aue00760
Organism: Pukyongia salina (Prokaryotes > Bacteria > Bacteroidota > Pukyongia)
Genes are placed on KEGG's reference pathway by orthology. The organism may not use every step.
Only part of this genome's gene assignments is listed here.
Class: Metabolism > Metabolism of cofactors and vitamins

## Reactions
Quinolinate => Nicotinate D-ribonucleotide. Nicotinate D-ribonucleotide + Diphosphate + CO2 <=> Quinolinate + 5-Phospho-alpha-D-ribose 1-diphosphate (R03348, EC 2.4.2.19). Catalysed by nicotinate-nucleotide pyrophosphorylase (carboxylating): nadC (C5O00_14085).
Deamino-NAD+ => NAD+. ATP + Deamino-NAD+ + Ammonia <=> AMP + Diphosphate + NAD+ (R00189, EC 6.3.1.5). Catalysed by NAD+ synthase: nadE (C5O00_08475).
Succinate semialdehyde => Succinate. Succinate semialdehyde + NAD+ + H2O <=> Succinate + NADH + H+ (R00713, EC 1.2.1.16). Catalysed by succinate-semialdehyde dehydrogenase / glutarate-semialdehyde dehydrogenase: C5O00_12970.
Succinate semialdehyde => Succinate. Succinate semialdehyde + NADP+ + H2O <=> Succinate + NADPH + H+ (R00714, EC 1.2.1.16, 1.2.1.79). Catalysed by succinate-semialdehyde dehydrogenase / glutarate-semialdehyde dehydrogenase: C5O00_12970.
Nicotinate D-ribonucleotide => Nicotinate D-ribonucleoside. Nicotinate D-ribonucleotide + H2O <=> Nicotinate D-ribonucleoside + Orthophosphate (R03346, EC 3.1.3.5). Catalysed by 5'/3'-nucleotidase: C5O00_07760.
NAD+ <=> NADP+. NADPH + NAD+ + H+ <=> NADP+ + NADH + H+ (R13176, EC 7.1.1.1). Catalysed by proton-translocating NAD(P)+ transhydrogenase subunit beta: C5O00_13420.
Nicotinamide D-ribonucleotide => Nicotinamide-beta-riboside. Nicotinamide D-ribonucleotide + H2O <=> Nicotinamide-beta-riboside + Orthophosphate (R02323, EC 3.1.3.5). Catalysed by 5'/3'-nucleotidase: C5O00_07760.

## Modules complete in this genome
NAD biosynthesis, tryptophan => quinolinate => NAD (M00912)
